# Protein homeostasis > protein quality control > ER Quality Control (ERQC) machinery > BiP chaperone system > ERdj3B-BiP-SDF2 chaperone complex

Organism: Gossypium hirsutum
Source: MapMan bin assignment (PLAZA 5.0)

Protein homeostasis > protein quality control > ER Quality Control (ERQC) machinery > BiP chaperone system > ERdj3B-BiP-SDF2 chaperone complex > chaperone component BiP (8):
- Gohir.A08G019800
- Gohir.A09G082900
- Gohir.A10G013300
- Gohir.A10G080000
- Gohir.D08G030300
- Gohir.D09G082900
- Gohir.D10G013200
- Gohir.D10G071500

Protein homeostasis > protein quality control > ER Quality Control (ERQC) machinery > BiP chaperone system > ERdj3B-BiP-SDF2 chaperone complex > co-chaperone component ERdj3a (6):
Gohir.A08G118800 Gohir.A11G110500 Gohir.A11G110600 Gohir.D08G139500 Gohir.D11G115600 Gohir.D11G115700

Protein homeostasis > protein quality control > ER Quality Control (ERQC) machinery > BiP chaperone system > ERdj3B-BiP-SDF2 chaperone complex > component SDF2 (4):
- Gohir.A05G058400
- Gohir.A07G031500
- Gohir.D05G060500
- Gohir.D07G035300

Identifier: 19.1.1.2.1
Parent bin: Protein homeostasis > protein quality control > ER Quality Control (ERQC) machinery > BiP chaperone system
Child terms with annotated genes: Protein homeostasis > protein quality control > ER Quality Control (ERQC) machinery > BiP chaperone system > ERdj3B-BiP-SDF2 chaperone complex > chaperone component BiP (8); Protein homeostasis > protein quality control > ER Quality Control (ERQC) machinery > BiP chaperone system > ERdj3B-BiP-SDF2 chaperone complex > co-chaperone component ERdj3a (6); Protein homeostasis > protein quality control > ER Quality Control (ERQC) machinery > BiP chaperone system > ERdj3B-BiP-SDF2 chaperone complex > component SDF2 (4)
